(R)-pantothenate biosynthesis in Pacificitalea manganoxidans

Class: Cofactor biosynthesis. Proteins placed by automatic annotation (unreviewed entries).

Sub-pathway: (R)-pantoate from 3-methyl-2-oxobutanoate
Step 1 of 2: 3-methyl-2-oxobutanoate hydroxymethyltransferase (EC 2.1.2.11). Genes: panB (CBW24_14010, A0A291M224)
  (6R)-5,10-methylene-5,6,7,8-tetrahydrofolate + 3-methyl-2-oxobutanoate + H2O = 2-dehydropantoate + (6S)-5,6,7,8-tetrahydrofolate [RHEA:11824]

Sub-pathway: (R)-pantothenate from (R)-pantoate and beta-alanine
Step 1 of 1: pantoate--beta-alanine ligase (AMP-forming) (EC 6.3.2.1). Genes: panC (CBW24_01225, A0A291LVU8)
  (R)-pantoate + beta-alanine + ATP = (R)-pantothenate + AMP + diphosphate + H(+) [RHEA:10912]
